# Chloroalkane and chloroalkene degradation - Dactylosporangium aurantiacum
KEGG pathway daur00625
Organism: Dactylosporangium aurantiacum (Prokaryotes > Bacteria > Actinomycetota > Dactylosporangium)
Derived from the reference map by orthology, which does not show that the pathway is active here.
Class: Metabolism > Xenobiotics biodegradation and metabolism

## Reactions
- Chloroacetaldehyde => Chloroacetic acid. Chloroacetaldehyde + NAD+ + H2O <=> Chloroacetic acid + NADH + H+ (R05286, EC 1.2.1.3). Catalysed by aldehyde dehydrogenase (NAD+): Daura_04455, Daura_41415.
- Chloroacetic acid => Glycolate. Chloroacetic acid + H2O <=> Glycolate + Hydrochloric acid (R05287, EC 3.8.1.3). Catalysed by haloacetate dehalogenase: Daura_43705, Daura_50395.
- trans-3-Chloro-2-propene-1-ol => trans-3-Chloroallyl aldehyde. trans-3-Chloro-2-propene-1-ol + NAD+ <=> trans-3-Chloroallyl aldehyde + NADH + H+ (R05233, EC 1.1.1.1). Catalysed by S-(hydroxymethyl)glutathione dehydrogenase / alcohol dehydrogenase: Daura_41420; acetaldehyde dehydrogenase / alcohol dehydrogenase: adhE (Daura_18140); alcohol dehydrogenase, propanol-preferring: Daura_18040, Daura_29545.
- trans-3-Chloroallyl aldehyde => trans-3-Chloroacrylic acid. trans-3-Chloroallyl aldehyde + H2O <=> trans-3-Chloroacrylic acid + 2 H+ (R05237, EC 1.2.1.3). Catalysed by aldehyde dehydrogenase (NAD+): Daura_04455, Daura_41415.
- cis-3-Chloro-2-propene-1-ol => cis-3-Chloroallyl aldehyde. cis-3-Chloro-2-propene-1-ol + NAD+ <=> cis-3-Chloroallyl aldehyde + NADH + H+ (R05234, EC 1.1.1.1). Catalysed by S-(hydroxymethyl)glutathione dehydrogenase / alcohol dehydrogenase: Daura_41420; acetaldehyde dehydrogenase / alcohol dehydrogenase: adhE; alcohol dehydrogenase, propanol-preferring: Daura_18040, Daura_29545.
- cis-3-Chloroallyl aldehyde => cis-3-Chloroacrylic acid. cis-3-Chloroallyl aldehyde + H2O <=> cis-3-Chloroacrylic acid + 2 H+ (R05238, EC 1.2.1.3). Catalysed by aldehyde dehydrogenase (NAD+): Daura_04455, Daura_41415.
